A KEGG organism pathway
Organism: Nipponia nippon (crested ibis) (Eukaryotes > Animals > Birds > other Neoaves)
Genes are placed on KEGG's reference pathway by orthology. The organism may not use every step.

Reaction sequence 1:
1) L-Tyrosine => 3-(4-Hydroxyphenyl)pyruvate. L-Tyrosine + 2-Oxoglutarate <=> 3-(4-Hydroxyphenyl)pyruvate + L-Glutamate (R00734, EC 2.6.1.1, 2.6.1.5). Catalysed by tyrosine aminotransferase: TAT (104023550); aspartate aminotransferase, cytoplasmic: GOT1 (104013747); aspartate aminotransferase, mitochondrial: GOT2 (104017446). Alternatively: L-Tyrosine + H2O + Oxygen <=> 3-(4-Hydroxyphenyl)pyruvate + Ammonia + Hydrogen peroxide (R00729, EC 1.4.3.2). Catalysed by L-amino-acid oxidase: IL4I1 (104011855).
2) 3-(4-Hydroxyphenyl)pyruvate => Homogentisate. 3-(4-Hydroxyphenyl)pyruvate + Oxygen <=> Homogentisate + CO2 (R02521, EC 1.13.11.27). Catalysed by 4-hydroxyphenylpyruvate dioxygenase: HPD (104020778).
3) Homogentisate => 4-Maleylacetoacetate. Homogentisate + Oxygen <=> 4-Maleylacetoacetate (R02519, EC 1.13.11.5). Catalysed by homogentisate 1,2-dioxygenase: HGD (104008626).
4) 4-Maleylacetoacetate <=> 4-Fumarylacetoacetate (R03181, EC 5.2.1.2). Catalysed by maleylacetoacetate isomerase: GSTZ1 (104021007).
5) 4-Fumarylacetoacetate => Acetoacetate + Fumarate. Acetoacetate + Fumarate <=> 4-Fumarylacetoacetate + H2O (R01364, EC 3.7.1.2). Catalysed by fumarylacetoacetase: FAH (104017096).

Reaction sequence 2:
1) L-Tyrosine => 3,4-Dihydroxy-L-phenylalanine. L-Tyrosine + Oxygen <=> 3,4-Dihydroxy-L-phenylalanine + H2O (R00731, EC 1.14.18.1). Catalysed by tyrosinase: TYR (104017355). Alternatively: Tetrahydrobiopterin + L-Tyrosine + Oxygen <=> 3,4-Dihydroxy-L-phenylalanine + Dihydrobiopterin + H2O (R01815, EC 1.14.16.2). Catalysed by tyrosine 3-monooxygenase: TH (104010421), 104013376.
2) 3,4-Dihydroxy-L-phenylalanine => Dopamine. 3,4-Dihydroxy-L-phenylalanine <=> Dopamine + CO2 (R02080, EC 4.1.1.28). Catalysed by aromatic-L-amino-acid/L-tryptophan decarboxylase: 104017967, DDC (104018896).
3) Dopamine => L-Noradrenaline. Dopamine + 2 Ascorbate + Oxygen <=> L-Noradrenaline + 2 Monodehydroascorbate + H2O (R02535, EC 1.14.17.1). Catalysed by dopamine beta-monooxygenase: DBH (104023198).
4) L-Noradrenaline => L-Adrenaline. S-Adenosyl-L-methionine + L-Noradrenaline <=> S-Adenosyl-L-homocysteine + L-Adrenaline (R02533, EC 2.1.1.28). Catalysed by phenylethanolamine N-methyltransferase: PNMT (104017695).

Reaction sequence 3:
1) L-Tyrosine => 3-Iodo-L-tyrosine. Hydroiodic acid + 3-Iodo-L-tyrosine <=> Iodine + L-Tyrosine (R03539, EC 1.11.1.8). Catalysed by thyroid peroxidase: TPO (104013841).
2) 3-Iodo-L-tyrosine => 3,5-Diiodo-L-tyrosine. Hydroiodic acid + 3,5-Diiodo-L-tyrosine <=> 3-Iodo-L-tyrosine + Iodine (R03973, EC 1.11.1.8). Catalysed by thyroid peroxidase: TPO.
3) 3,5-Diiodo-L-tyrosine => Triiodothyronine. 3-Iodo-L-tyrosine + 3,5-Diiodo-L-tyrosine + Hydrogen peroxide <=> Triiodothyronine + Dehydroalanine + 2 H2O (R03953, EC 1.11.1.8). Catalysed by thyroid peroxidase: TPO.
4) From the product of step 2: 3,5-Diiodo-L-tyrosine => Thyroxine. 2 3,5-Diiodo-L-tyrosine + Hydrogen peroxide <=> Thyroxine + Dehydroalanine + 2 H2O (R03208, EC 1.11.1.8). Catalysed by thyroid peroxidase: TPO.

Further reactions:
* 3,4-Dihydroxyphenylacetaldehyde => 3,4-Dihydroxyphenylacetate. 3,4-Dihydroxyphenylacetaldehyde + NAD+ + H2O <=> 3,4-Dihydroxyphenylacetate + NADH + H+ (R03300, EC 1.2.1.5). Catalysed by aldehyde dehydrogenase (NAD(P)+): 104009022, ALDH3B1 (104020535).
* 3,4-Dihydroxyphenylacetate => Homovanillate. S-Adenosyl-L-methionine + 3,4-Dihydroxyphenylacetate <=> S-Adenosyl-L-homocysteine + Homovanillate (R03304, EC 2.1.1.6). Catalysed by catechol O-methyltransferase: COMT (104020013).
* 3,4-Dihydroxyphenylacetaldehyde => 3,4-Dihydroxyphenylacetate. 3,4-Dihydroxyphenylacetaldehyde + NADP+ + H2O <=> 3,4-Dihydroxyphenylacetate + NADPH + H+ (R03302, EC 1.2.1.5). Catalysed by aldehyde dehydrogenase (NAD(P)+): 104009022, ALDH3B1.
* L-Dopachrome <=> 5,6-Dihydroxyindole-2-carboxylate (R03673, EC 5.3.3.12). Catalysed by dopachrome tautomerase: DCT (104014398).
* 5,6-Dihydroxyindole-2-carboxylate => 5,6-Indolequinone-2-carboxylic acid. 2 5,6-Dihydroxyindole-2-carboxylate + Oxygen <=> 2 5,6-Indolequinone-2-carboxylic acid + 2 H2O (R08965, EC 1.14.18.-). Catalysed by tyrosinase-related protein 1: TYRP1 (104013995).
* 5,6-Dihydroxyindole => Indole-5,6-quinone. 2 5,6-Dihydroxyindole + Oxygen <=> 2 Indole-5,6-quinone + 2 H2O (R04884, EC 1.14.18.1). Catalysed by tyrosinase: TYR.
* L-Tyrosine => Tyramine. L-Tyrosine <=> Tyramine + CO2 (R00736, EC 4.1.1.28). Catalysed by aromatic-L-amino-acid/L-tryptophan decarboxylase: 104017967, DDC.
* Tyramine => 4-Hydroxyphenylacetaldehyde. Tyramine + H2O + Oxygen <=> 4-Hydroxyphenylacetaldehyde + Ammonia + Hydrogen peroxide (R02382, EC 1.4.3.21, 1.4.3.4). Catalysed by monoamine oxidase: 104015758, 104015759; primary-amine oxidase: 104009940, AOC2 (104009941), AOC3 (104009942).
* 4-Hydroxyphenylacetaldehyde <=> 4-Hydroxyphenylacetate. 4-Hydroxyphenylacetaldehyde + NAD+ + H2O <=> 4-Hydroxyphenylacetate + NADH + H+ (R02695, EC 1.2.1.5). Catalysed by aldehyde dehydrogenase (NAD(P)+): 104009022, ALDH3B1.
* 3-Fumarylpyruvate => Pyruvate + Fumarate. 3-Fumarylpyruvate + H2O <=> Fumarate + Pyruvate (R01085, EC 3.7.1.5). Catalysed by acylpyruvate hydrolase: FAHD1 (104015139).
* Gentisate aldehyde => 2,5-Dihydroxybenzoate. 2,5-Dihydroxybenzoate + Hydrogen peroxide <=> Gentisate aldehyde + Oxygen + H2O (R02657, EC 1.2.3.1). Catalysed by aldehyde oxidase: AOX1 (104010254).
* 4-Hydroxyphenylacetaldehyde <=> 4-Hydroxyphenylacetate. 4-Hydroxyphenylacetaldehyde + NADP+ + H2O <=> 4-Hydroxyphenylacetate + NADPH + H+ (R02697, EC 1.2.1.5). Catalysed by aldehyde dehydrogenase (NAD(P)+): 104009022, ALDH3B1.
* L-Tyrosine => Dopaquinone. 3,4-Dihydroxy-L-phenylalanine + L-Tyrosine + Oxygen <=> Dopaquinone + 3,4-Dihydroxy-L-phenylalanine + H2O (R02078, EC 1.14.18.1). Catalysed by tyrosinase: TYR.
* 3-(4-Hydroxyphenyl)pyruvate <=> 2-Hydroxy-3-(4-hydroxyphenyl)propenoate (R03342, EC 5.3.2.1). Catalysed by phenylpyruvate tautomerase: MIF (104011431).
* Dopamine => 3,4-Dihydroxyphenylacetaldehyde. Dopamine + H2O + Oxygen <=> 3,4-Dihydroxyphenylacetaldehyde + Ammonia + Hydrogen peroxide (R04300, EC 1.4.3.21, 1.4.3.4). Catalysed by monoamine oxidase: 104015758, 104015759; primary-amine oxidase: 104009940, AOC2, AOC3.
* Dopamine => 3-Methoxytyramine. S-Adenosyl-L-methionine + Dopamine <=> S-Adenosyl-L-homocysteine + 3-Methoxytyramine (R04301, EC 2.1.1.6). Catalysed by catechol O-methyltransferase: COMT.
* 3-Methoxytyramine => 3-Methoxy-4-hydroxyphenylacetaldehyde. 3-Methoxytyramine + H2O + Oxygen <=> 3-Methoxy-4-hydroxyphenylacetaldehyde + Hydrogen peroxide + Ammonia (R04890, EC 1.4.3.4). Catalysed by monoamine oxidase: 104015758, 104015759.
* 3-Methoxy-4-hydroxyphenylacetaldehyde => Homovanillate. 3-Methoxy-4-hydroxyphenylacetaldehyde + NAD+ + H2O <=> Homovanillate + NADH + H+ (R04888, EC 1.2.1.5). Catalysed by aldehyde dehydrogenase (NAD(P)+): 104009022, ALDH3B1.
* 3-Methoxy-4-hydroxyphenylacetaldehyde => Homovanillate. 3-Methoxy-4-hydroxyphenylacetaldehyde + NADP+ + H2O <=> Homovanillate + NADPH + H+ (R04889, EC 1.2.1.5). Catalysed by aldehyde dehydrogenase (NAD(P)+): 104009022, ALDH3B1.
* L-Noradrenaline => 3,4-Dihydroxymandelaldehyde. L-Noradrenaline + H2O + Oxygen <=> 3,4-Dihydroxymandelaldehyde + Ammonia + Hydrogen peroxide (R02532, EC 1.4.3.4). Catalysed by monoamine oxidase: 104015758, 104015759.
* 3,4-Dihydroxymandelaldehyde <=> 3,4-Dihydroxymandelate. 3,4-Dihydroxymandelaldehyde + NAD+ + H2O <=> 3,4-Dihydroxymandelate + NADH + H+ (R04882, EC 1.2.1.5). Catalysed by aldehyde dehydrogenase (NAD(P)+): 104009022, ALDH3B1.
* 3,4-Dihydroxymandelate <=> 3-Methoxy-4-hydroxymandelate. S-Adenosyl-L-methionine + 3,4-Dihydroxymandelate <=> S-Adenosyl-L-homocysteine + 3-Methoxy-4-hydroxymandelate (R04887, EC 2.1.1.6). Catalysed by catechol O-methyltransferase: COMT.
* 3,4-Dihydroxymandelaldehyde <=> 3,4-Dihydroxymandelate. 3,4-Dihydroxymandelaldehyde + NADP+ + H2O <=> 3,4-Dihydroxymandelate + NADPH + H+ (R04883, EC 1.2.1.5). Catalysed by aldehyde dehydrogenase (NAD(P)+): 104009022, ALDH3B1.
* L-Noradrenaline => L-Normetanephrine. S-Adenosyl-L-methionine + L-Noradrenaline <=> S-Adenosyl-L-homocysteine + L-Normetanephrine (R02534, EC 2.1.1.6). Catalysed by catechol O-methyltransferase: COMT.
* L-Normetanephrine => 3-Methoxy-4-hydroxyphenylglycolaldehyde. L-Normetanephrine + H2O + Oxygen <=> 3-Methoxy-4-hydroxyphenylglycolaldehyde + Ammonia + Hydrogen peroxide (R04893, EC 1.4.3.4). Catalysed by monoamine oxidase: 104015758, 104015759.
* 3-Methoxy-4-hydroxyphenylglycolaldehyde => 3-Methoxy-4-hydroxymandelate. 3-Methoxy-4-hydroxyphenylglycolaldehyde + NAD+ + H2O <=> 3-Methoxy-4-hydroxymandelate + NADH + H+ (R04891, EC 1.2.1.5). Catalysed by aldehyde dehydrogenase (NAD(P)+): 104009022, ALDH3B1.
* 3-Methoxy-4-hydroxyphenylglycolaldehyde => 3-Methoxy-4-hydroxymandelate. 3-Methoxy-4-hydroxyphenylglycolaldehyde + NADP+ + H2O <=> 3-Methoxy-4-hydroxymandelate + NADPH + H+ (R04892, EC 1.2.1.5). Catalysed by aldehyde dehydrogenase (NAD(P)+): 104009022, ALDH3B1.
* L-Adrenaline => 3,4-Dihydroxymandelaldehyde. L-Adrenaline + H2O + Oxygen <=> 3,4-Dihydroxymandelaldehyde + Methylamine + Hydrogen peroxide (R02919, EC 1.4.3.4). Catalysed by monoamine oxidase: 104015758, 104015759.
* L-Adrenaline => L-Metanephrine. S-Adenosyl-L-methionine + L-Adrenaline <=> S-Adenosyl-L-homocysteine + L-Metanephrine (R02920, EC 2.1.1.6). Catalysed by catechol O-methyltransferase: COMT.
* L-Metanephrine => 3-Methoxy-4-hydroxyphenylglycolaldehyde. L-Metanephrine + H2O + Oxygen <=> 3-Methoxy-4-hydroxyphenylglycolaldehyde + Hydrogen peroxide + Methylamine (R04894, EC 1.4.3.4). Catalysed by monoamine oxidase: 104015758, 104015759.
* 3,4-Dihydroxyphenylethyleneglycol <=> 3,4-Dihydroxymandelaldehyde. 3,4-Dihydroxyphenylethyleneglycol + NAD+ <=> 3,4-Dihydroxymandelaldehyde + NADH + H+ (R04880, EC 1.1.1.1). Catalysed by S-(hydroxymethyl)glutathione dehydrogenase / alcohol dehydrogenase: ADH5 (104021331); alcohol dehydrogenase 1/7: 104021189, 104021191.
* 3,4-Dihydroxyphenylethyleneglycol => 3-Methoxy-4-hydroxyphenylethyleneglycol. S-Adenosyl-L-methionine + 3,4-Dihydroxyphenylethyleneglycol <=> S-Adenosyl-L-homocysteine + 3-Methoxy-4-hydroxyphenylethyleneglycol (R04881, EC 2.1.1.6). Catalysed by catechol O-methyltransferase: COMT.

Compounds on the reference map, across all species:
Pyruvate; Succinate; L-Tyrosine; Fumarate; Phenol; Acetoacetate; Succinate semialdehyde; 3,4-Dihydroxy-L-phenylalanine; Tyramine; Hydroquinone; Homogentisate; L-Noradrenaline; 2,5-Dihydroxybenzoate; 4-Hydroxyphenylacetate; L-Adrenaline; 4-Coumarate; Dopaquinone; 4-Maleylacetoacetate; 3,5-Diiodo-L-tyrosine; 4-Fumarylacetoacetate; 3,4-Dihydroxyphenylacetate; 3-(4-Hydroxyphenyl)pyruvate; Maleic acid; L-Dopachrome; Thyroxine; Rosmarinate; Maleylpyruvate; N-Methyltyramine; Triiodothyronine; 3-Fumarylpyruvate; 3-Iodo-L-tyrosine; 2-Oxohept-3-enedioate; 4-Chlorophenylacetate; Dopamine; 4-Hydroxyphenylacetaldehyde; (R)-3-(4-Hydroxyphenyl)lactate; 3,4-Dihydroxyphenylacetaldehyde; 3-(3,4-Dihydroxyphenyl)pyruvate; 5-Carboxy-2-oxohept-3-enedioate; 5,6-Dihydroxyindole-2-carboxylate; 5-Carboxymethyl-2-hydroxymuconate; 3-Amino-3-(4-hydroxyphenyl)propanoate; 2-Hydroxy-5-carboxymethylmuconate semialdehyde; 4-(L-Alanin-3-yl)-2-hydroxy-cis,cis-muconate 6-semialdehyde; 5-(L-Alanin-3-yl)-2-hydroxy-cis,cis-muconate 6-semialdehyde; 4-Hydroxyphenylacetyl-CoA; 2-Hydroxy-3-(4-hydroxyphenyl)propenoate; 3,4-Dihydroxyphenylethyleneglycol; 3,4-Dihydroxymandelaldehyde; 5,6-Dihydroxyindole; Indole-5,6-quinone; 3,4-Dihydroxymandelate; 3-Methoxy-4-hydroxyphenylacetaldehyde; Homovanillate; 3-Methoxy-4-hydroxyphenylglycolaldehyde; 3-Methoxy-4-hydroxymandelate; Gentisate aldehyde; 3-Methoxytyramine; L-Metanephrine; L-Normetanephrine; 3-Hydroxyphenylacetate; 3-Methoxy-4-hydroxyphenylethyleneglycol; 4-Hydroxyphenylacetylglutamic acid; p-Hydroxyphenylacetylglycine; 2-Hydroxyhepta-2,4-dienedioate; 2-Carboxy-2,3-dihydro-5,6-dihydroxyindole; 4-Hydroxyphenylethanol; Salidroside; Stizolobate; Stizolobinate; Hordenine; 2,4-Dihydroxyhept-2-enedioate; 3,4-Dihydroxyphenylpropanoate; Cysteinyldopa; Phaeomelanin; Eumelanin; 5,6-Indolequinone-2-carboxylic acid; (R)-3-(3,4-Dihydroxyphenyl)lactate

Name of this pathway: Tyrosine metabolism - Nipponia nippon (crested ibis)
KEGG pathway nni00350
Class: Metabolism > Amino acid metabolism

Modules complete in this genome:
* Thyroid hormone biosynthesis, tyrosine => triiodothyronine/thyroxine (M00043)
* Catecholamine biosynthesis, tyrosine => dopamine => noradrenaline => adrenaline (M00042)
* Tyrosine degradation, tyrosine => homogentisate (M00044)

Related pathways:
* Citrate cycle (TCA cycle); Phenylalanine metabolism; Phenylalanine, tyrosine and tryptophan biosynthesis; Pyruvate metabolism; Butanoate metabolism
